# Secondary metabolism > phenolics > flavonoid biosynthesis > flavanones

Organism: Manihot esculenta
Source: MapMan bin assignment (MapMan store resource 540)

Secondary metabolism > phenolics > flavonoid biosynthesis > flavanones > chalcone isomerase (2):
- LOC110618709 (chalcone isomerase-like protein 2)
- LOC110619630 (chalcone--flavanone isomerase)

Identifier: 9.2.2.3
Parent bin: Secondary metabolism > phenolics > flavonoid biosynthesis
Child terms with annotated genes: Secondary metabolism > phenolics > flavonoid biosynthesis > flavanones > chalcone isomerase (2)
